A KEGG organism pathway
Organism: Billgrantia tianxiuensis (Prokaryotes > Bacteria > other Gammaproteobacteria > Billgrantia)
Projected from a reference pathway through KEGG orthologs, so not all of it need apply to this organism.
Only part of this genome's gene assignments is listed here.

Reaction sequence 1 (genes listed for only part of it)
1. GTP => Formamidopyrimidine nucleoside triphosphate. GTP + H2O <=> Formamidopyrimidine nucleoside triphosphate (R00428, EC 3.5.4.16). Catalysed by GTP cyclohydrolase IA: folE (EKK97_14700).
2. Formamidopyrimidine nucleoside triphosphate => 2,5-Diaminopyrimidine nucleoside triphosphate. Formamidopyrimidine nucleoside triphosphate + H2O <=> 2,5-Diaminopyrimidine nucleoside triphosphate + Formate (R05046, EC 3.5.4.16). Catalysed by GTP cyclohydrolase IA: folE.
3. 2,5-Diaminopyrimidine nucleoside triphosphate <=> 2,5-Diamino-6-(5'-triphosphoryl-3',4'-trihydroxy-2'-oxopentyl)-amino-4-oxopyrimidine (R05048, EC 3.5.4.16). Catalysed by GTP cyclohydrolase IA: folE.
4. 2,5-Diamino-6-(5'-triphosphoryl-3',4'-trihydroxy-2'-oxopentyl)-amino-4-oxopyrimidine => 7,8-Dihydroneopterin 3'-triphosphate. 7,8-Dihydroneopterin 3'-triphosphate + H2O <=> 2,5-Diamino-6-(5'-triphosphoryl-3',4'-trihydroxy-2'-oxopentyl)-amino-4-oxopyrimidine (R04639, EC 3.5.4.16). Catalysed by GTP cyclohydrolase IA: folE.
5. 7,8-Dihydroneopterin 3'-triphosphate => Dihydroneopterin phosphate. Reaction R04638.
6. Dihydroneopterin phosphate => 7,8-Dihydroneopterin. Reaction R04621.
7. 7,8-Dihydroneopterin => 6-(Hydroxymethyl)-7,8-dihydropterin. 7,8-Dihydroneopterin <=> Glycolaldehyde + 6-(Hydroxymethyl)-7,8-dihydropterin (R03504, EC 4.1.2.25). Catalysed by 7,8-dihydroneopterin aldolase/epimerase/oxygenase: folB (EKK97_05730).
8. 6-(Hydroxymethyl)-7,8-dihydropterin => 6-Hydroxymethyl-7,8-dihydropterin diphosphate. ATP + 6-(Hydroxymethyl)-7,8-dihydropterin <=> AMP + 6-Hydroxymethyl-7,8-dihydropterin diphosphate (R03503, EC 2.7.6.3). Catalysed by 2-amino-4-hydroxy-6-hydroxymethyldihydropteridine diphosphokinase: folK (EKK97_05725), folK (EKK97_22000).
9. From the product of step 7: 6-(Hydroxymethyl)-7,8-dihydropterin => Dihydropteroate. 6-(Hydroxymethyl)-7,8-dihydropterin + 4-Aminobenzoate <=> Dihydropteroate + H2O (R03066, EC 2.5.1.15). Catalysed by dihydropteroate synthase: folP (EKK97_22085).
10. From the product of step 8: 6-Hydroxymethyl-7,8-dihydropterin diphosphate => Dihydropteroate. 6-Hydroxymethyl-7,8-dihydropterin diphosphate + 4-Aminobenzoate <=> Diphosphate + Dihydropteroate (R03067, EC 2.5.1.15). Catalysed by dihydropteroate synthase: folP.
11. Dihydropteroate => Dihydrofolate. ATP + Dihydropteroate + L-Glutamate <=> ADP + Orthophosphate + Dihydrofolate (R02237, EC 6.3.2.12, 6.3.2.17). Catalysed by dihydrofolate synthase / folylpolyglutamate synthase: EKK97_14255.
12. Dihydrofolate <=> Tetrahydrofolate. Tetrahydrofolate + NAD+ <=> Dihydrofolate + NADH + H+ (R00936, EC 1.5.1.3). Catalysed by dihydrofolate reductase: EKK97_16935; dihydromonapterin reductase / dihydrofolate reductase: EKK97_03110. Alternatively: Tetrahydrofolate + NADP+ <=> Dihydrofolate + NADPH + H+ (R00939, EC 1.5.1.3). Catalysed by dihydrofolate reductase: EKK97_16935; dihydromonapterin reductase / dihydrofolate reductase: EKK97_03110.

Reaction sequence 2 (genes listed for only part of it)
1. GTP => Formamidopyrimidine nucleoside triphosphate. Reaction R00428 (folE), as in step 1 of reaction sequence 1.
2. Formamidopyrimidine nucleoside triphosphate => 2,5-Diaminopyrimidine nucleoside triphosphate. Reaction R05046 (folE), as in step 2 of reaction sequence 1.
3. 2,5-Diaminopyrimidine nucleoside triphosphate => 2,5-Diamino-6-(5'-triphosphoryl-3',4'-trihydroxy-2'-oxopentyl)-amino-4-oxopyrimidine. Reaction R05048 (folE), as in step 3 of reaction sequence 1.
4. 2,5-Diamino-6-(5'-triphosphoryl-3',4'-trihydroxy-2'-oxopentyl)-amino-4-oxopyrimidine => 7,8-Dihydroneopterin 3'-triphosphate. Reaction R04639 (folE), as in step 4 of reaction sequence 1.
5. 7,8-Dihydroneopterin 3'-triphosphate => 6-Carboxy-5,6,7,8-tetrahydropterin. Reaction R09959.
6. 6-Carboxy-5,6,7,8-tetrahydropterin => 7-Carboxy-7-carbaguanine. 6-Carboxy-5,6,7,8-tetrahydropterin <=> 7-Carboxy-7-carbaguanine + Ammonia (R10002, EC 4.3.99.3). Catalysed by 7-carboxy-7-deazaguanine synthase: queE (EKK97_10800).
7. 7-Carboxy-7-carbaguanine => 7-Cyano-7-carbaguanine. 2 ATP + Ammonia + 7-Carboxy-7-carbaguanine <=> 2 AMP + 2 Diphosphate + 7-Cyano-7-carbaguanine (R09978, EC 6.3.4.20). Catalysed by 7-cyano-7-deazaguanine synthase: queC (EKK97_10805).
8. 7-Cyano-7-carbaguanine => 7-Aminomethyl-7-carbaguanine. 7-Aminomethyl-7-carbaguanine + 2 NADP+ <=> 7-Cyano-7-carbaguanine + 2 NADPH + 2 H+ (R07605, EC 1.7.1.13). Catalysed by 7-cyano-7-deazaguanine reductase: queF (EKK97_08075).

Reaction sequence 3 (genes listed for only part of it)
1. GTP => (8S)-3',8-Cyclo-7,8-dihydroguanosine 5'-triphosphate. GTP + S-Adenosyl-L-methionine + Reduced acceptor <=> (8S)-3',8-Cyclo-7,8-dihydroguanosine 5'-triphosphate + 5'-Deoxyadenosine + L-Methionine + Acceptor (R09394, EC 4.1.99.22). Catalysed by GTP 3',8-cyclase: moaA (EKK97_10590).
2. (8S)-3',8-Cyclo-7,8-dihydroguanosine 5'-triphosphate => Precursor Z. (8S)-3',8-Cyclo-7,8-dihydroguanosine 5'-triphosphate + H2O <=> Precursor Z + Diphosphate (R11372, EC 4.6.1.17). Catalysed by cyclic pyranopterin monophosphate synthase: moaC (EKK97_10580).
3. Precursor Z => Molybdopterin. Reaction R09395.
4. Molybdopterin => Adenylated molybdopterin. ATP + Molybdopterin <=> Diphosphate + Adenylated molybdopterin (R09726, EC 2.7.7.75). Catalysed by molybdopterin adenylyltransferase: moaB (EKK97_01500), moaB (EKK97_11810).
5. Adenylated molybdopterin => Molybdoenzyme molybdenum cofactor. Adenylated molybdopterin + Molybdate <=> Molybdoenzyme molybdenum cofactor + AMP + H2O (R09735, EC 2.10.1.1). Catalysed by molybdopterin molybdotransferase: EKK97_11805.

Further reactions
- GTP => 2,5-Diamino-6-(5-phospho-D-ribosylamino)pyrimidin-4(3H)-one. GTP + 4 H2O <=> Formate + 2,5-Diamino-6-(5-phospho-D-ribosylamino)pyrimidin-4(3H)-one + 2 Orthophosphate (R00425, EC 3.5.4.25). Catalysed by GTP cyclohydrolase II: ribA (EKK97_00780); 3,4-dihydroxy 2-butanone 4-phosphate synthase / GTP cyclohydrolase II: ribB (EKK97_17205).
- 7,8-Dihydroneopterin 3'-triphosphate <=> 7,8-Dihydromonapterin 3'-triphosphate (R11082, EC 5.1.99.7). Catalysed by D-erythro-7,8-dihydroneopterin triphosphate epimerase: EKK97_14695.
- 7,8-Dihydroneopterin => 7,8-Dihydroxanthopterin. 7,8-Dihydroneopterin + Oxygen <=> 7,8-Dihydroxanthopterin + Formate + Glycolaldehyde (R11037, EC 1.13.11.81). Catalysed by 7,8-dihydroneopterin aldolase/epimerase/oxygenase: folB.
- 7,8-Dihydroneopterin <=> 7,8-Dihydromonapterin (R11073, EC 5.1.99.8). Catalysed by 7,8-dihydroneopterin aldolase/epimerase/oxygenase: folB.
- 7,8-Dihydromonapterin => 5,6,7,8-Tetrahydromonapterin. 5,6,7,8-Tetrahydromonapterin + NADP+ <=> 7,8-Dihydromonapterin + NADPH + H+ (R11019, EC 1.5.1.50). Catalysed by dihydromonapterin reductase / dihydrofolate reductase: EKK97_03110.
- Dihydrofolate <=> Folate. Dihydrofolate + NAD+ <=> Folate + NADH + H+ (R02235, EC 1.5.1.3). Catalysed by dihydrofolate reductase: EKK97_16935.
- Folate => Tetrahydrofolate. Tetrahydrofolate + 2 NAD+ <=> Folate + 2 NADH + 2 H+ (R00937, EC 1.5.1.3). Catalysed by dihydrofolate reductase: EKK97_16935.
- Tetrahydrofolate <=> THF-L-glutamate. ATP + Tetrahydrofolate + L-Glutamate <=> ADP + Orthophosphate + THF-L-glutamate (R00942, EC 6.3.2.17). Catalysed by dihydrofolate synthase / folylpolyglutamate synthase: EKK97_14255.
- Folate => Tetrahydrofolate. Tetrahydrofolate + 2 NADP+ <=> Folate + 2 NADPH + 2 H+ (R00940, EC 1.5.1.3). Catalysed by dihydrofolate reductase: EKK97_16935.
- Dihydrofolate <=> Folate. Dihydrofolate + NADP+ <=> Folate + NADPH + H+ (R02236, EC 1.5.1.3). Catalysed by dihydrofolate reductase: EKK97_16935.
- Tetrahydrobiopterin => 4a-Hydroxytetrahydrobiopterin. L-Phenylalanine + Tetrahydrobiopterin + Oxygen <=> L-Tyrosine + 4a-Hydroxytetrahydrobiopterin (R07211, EC 1.14.16.1). Catalysed by phenylalanine-4-hydroxylase: EKK97_10170.
- 7,8-Dihydrobiopterin => Tetrahydrobiopterin. Tetrahydrobiopterin + NADP+ <=> 7,8-Dihydrobiopterin + NADPH + H+ (R11765, EC 1.5.1.3). Catalysed by dihydrofolate reductase: EKK97_16935.
- Molybdoenzyme molybdenum cofactor => Guanylyl molybdenum cofactor. Molybdoenzyme molybdenum cofactor + GTP <=> Guanylyl molybdenum cofactor + Diphosphate (R11581, EC 2.7.7.77). Catalysed by molybdenum cofactor guanylyltransferase: mobA (EKK97_10570).
- Molybdoenzyme molybdenum cofactor => Cytidylyl molybdenum cofactor. Molybdoenzyme molybdenum cofactor + CTP <=> Cytidylyl molybdenum cofactor + Diphosphate (R11582, EC 2.7.7.76). Catalysed by molybdenum cofactor cytidylyltransferase: EKK97_06075.
- 4-Amino-4-deoxychorismate => 4-Aminobenzoate. 4-Amino-4-deoxychorismate <=> 4-Aminobenzoate + Pyruvate (R05553, EC 4.1.3.38). Catalysed by 4-amino-4-deoxychorismate lyase: pabC (EKK97_08690).
- THF-polyglutamate <=> THF-polyglutamate. ATP + THF-polyglutamate(n) + L-Glutamate <=> ADP + Orthophosphate + THF-polyglutamate(n+1) (R04241, EC 6.3.2.17). Catalysed by dihydrofolate synthase / folylpolyglutamate synthase: EKK97_14255.

Name of this pathway: Folate biosynthesis - Billgrantia tianxiuensis
KEGG pathway htx00790
Class: Metabolism > Metabolism of cofactors and vitamins
